A KEGG organism pathway
Organism: Corynebacterium resistens (Prokaryotes > Bacteria > Actinomycetota > Corynebacterium)
Derived from the reference map by orthology, which does not show that the pathway is active here.

Reactions
- Ammonia => L-Glutamine. ATP + L-Glutamate + Ammonia <=> ADP + Orthophosphate + L-Glutamine (R00253, EC 6.3.1.2). Catalysed by glutamine synthetase: glnA2 (CRES_0722), glnA1 (CRES_0739).
- L-Glutamate <=> Ammonia. L-Glutamate + NADP+ + H2O <=> 2-Oxoglutarate + Ammonia + NADPH + H+ (R00248, EC 1.4.1.13, 1.4.1.4). Catalysed by glutamate dehydrogenase (NADP+): gdh (CRES_1284); glutamate synthase (NADPH) large chain: gltB (CRES_0484); glutamate synthase (NADPH) small chain: gltD (CRES_0485).
- L-Glutamine => L-Glutamate. 2 L-Glutamate + NADP+ <=> L-Glutamine + 2-Oxoglutarate + NADPH + H+ (R00114, EC 1.4.1.13). Catalysed by glutamate synthase (NADPH) large chain: gltB; glutamate synthase (NADPH) small chain: gltD.
- CO2 => HCO3-. HCO3- + H+ <=> CO2 + H2O (R10092, EC 4.2.1.1). Catalysed by carbonic anhydrase: bca (CRES_0209).
- 2-Nitropropane => Nitrite. Ethylnitronate + Oxygen + Reduced FMN <=> Acetaldehyde + Nitrite + FMN + H2O (R00025, EC 1.13.12.16). Catalysed by nitronate monooxygenase: CRES_0479.

This pathway is Nitrogen metabolism - Corynebacterium resistens.
KEGG pathway crd00910
Class: Metabolism > Energy metabolism
